One subsystem of EMBL GEMs Nitrolancea hollandica Lb, a genome-scale metabolic model of Nitrolancea hollandica Lb: 8 reactions and 1 gene.
The model file names no subsystems; reactions are grouped by the subsystem or pathway that their identifiers have in BiGG, VMH, KEGG or MetaCyc, so a group may be only a fragment of its pathway.

reaction | equation | compartment | EC | gene rule | PMID
3 Hydroxyacyl ACPCoA Transacylase | (R)-3-Hydroxydecanoyl-[acyl-carrier protein] + Coenzyme A <=> Acyl carrier protein + (R)-Hydroxydecanoyl-CoA | cytosol | - | - | -
3 Hydroxyacyl ACPCoA Transacylase | (R)-3-Hydroxydodecanoyl-[acyl-carrier protein] + Coenzyme A <=> Acyl carrier protein + (R)-3-Hydroxydodecanoyl-CoA | cytosol | - | - | -
3 Hydroxyacyl ACPCoA Transacylase | (R)-3-Hydroxytetradecanoyl-[acyl-carrier protein] + Coenzyme A <=> Acyl carrier protein + (R)-3-hydroxytetradecanoyl-coa | cytosol | - | - | -
3 Hydroxyacyl ACPCoA Transacylase | (R)-3-Hydroxyhexanoyl-[acyl-carrier protein] + Coenzyme A <=> Acyl carrier protein + (R)-Hydroxyhexanoyl-CoA | cytosol | - | - | -
3R  3 Hydroxyacyl CoANADP oxidoreductase | 3-Oxohexanoyl-CoA + H+ + Nicotinamide adenine dinucleotide phosphate - reduced <=> Nicotinamide adenine dinucleotide phosphate + (R)-Hydroxyhexanoyl-CoA | cytosol | 1.1.1.36 | WP_083856630.1 | -
3R  3 Hydroxyacyl CoANADP oxidoreductase | 3-Oxotetradecanoyl-CoA + H+ + Nicotinamide adenine dinucleotide phosphate - reduced <=> Nicotinamide adenine dinucleotide phosphate + (R)-3-hydroxytetradecanoyl-coa | cytosol | 1.1.1.36 | WP_083856630.1 | -
R  Hydroxyacyl CoANADP oxidoreductase | 3-Oxododecanoyl-CoA + H+ + Nicotinamide adenine dinucleotide phosphate - reduced <=> Nicotinamide adenine dinucleotide phosphate + (R)-3-Hydroxydodecanoyl-CoA | cytosol | - | WP_083856630.1 | -
3R  3 Hydroxyacyl CoANADP oxidoreductase | 3-Oxodecanoyl-CoA + H+ + Nicotinamide adenine dinucleotide phosphate - reduced <=> Nicotinamide adenine dinucleotide phosphate + (R)-Hydroxydecanoyl-CoA | cytosol | 1.1.1.36 | WP_083856630.1 | -

Subsystem: PHAs Metabolism